Organism: Manihot esculenta
Source: MapMan bin assignment (MapMan store resource 540)

Genes assigned to this bin (8):
LOC110617965 LOC110623687 LOC110610293 LOC110619965 LOC110621226 LOC110624759 manes.09g067500 LOC110630851

MapMan bin: RNA biosynthesis > organelle machinery > transcriptional regulation > basal transcription factor (Sigma)
Identifier: 15.6.2.1
Parent bin: RNA biosynthesis > organelle machinery > transcriptional regulation
